Organism: Liquorilactobacillus cacaonum DSM 21116. Proteins placed by automatic annotation (unreviewed entries).

Sub-pathway: isopentenyl diphosphate from 1-deoxy-D-xylulose 5-phosphate
Step 3 of 6: 4-(cytidine 5'-diphospho)-2-C-methyl-D-erythritol kinase (EC 2.7.1.148). Genes: ispE (FC80_GL000013, A0A0R2CMW2)
  4-CDP-2-C-methyl-D-erythritol + ATP = 4-CDP-2-C-methyl-D-erythritol 2-phosphate + ADP + H(+) [RHEA:18437]

Pathway: isopentenyl diphosphate biosynthesis via DXP pathway (isoprenoid biosynthesis) in Liquorilactobacillus cacaonum DSM 21116.
